L-arginine biosynthesis in Defluviicoccus vanus

Class: Amino-acid biosynthesis. Proteins placed by automatic annotation (unreviewed entries).

Sub-pathway: N(2)-acetyl-L-ornithine from L-glutamate
Step 1 of 4: amino-acid N-acetyltransferase (EC 2.3.1.1); glutamate N-acetyltransferase (EC 2.3.1.35). Genes: argJ (HQ394_02170, A0A7H1MY45)
  L-glutamate + acetyl-CoA = N-acetyl-L-glutamate + CoA + H(+) [RHEA:24292]
  N(2)-acetyl-L-ornithine + L-glutamate = N-acetyl-L-glutamate + L-ornithine [RHEA:15349]
Step 2 of 4: acetylglutamate kinase (EC 2.7.2.8). Genes: argB (HQ394_16570, A0A7H1N4K8)
  N-acetyl-L-glutamate + ATP = N-acetyl-L-glutamyl 5-phosphate + ADP [RHEA:14629]
Step 3 of 4: N-acetyl-gamma-glutamyl-phosphate reductase (EC 1.2.1.38). Genes: argC (HQ394_18825, A0A7H1N5K1)
  N-acetyl-L-glutamate 5-semialdehyde + phosphate + NADP(+) = N-acetyl-L-glutamyl 5-phosphate + NADPH + H(+) [RHEA:21588]
Step 4 of 4: acetylornithine transaminase (EC 2.6.1.11). Genes: argD (HQ394_14490, A0A7H1N3N3)
  N(2)-acetyl-L-ornithine + 2-oxoglutarate = N-acetyl-L-glutamate 5-semialdehyde + L-glutamate [RHEA:18049]

Sub-pathway: carbamoyl phosphate from bicarbonate
Step 1 of 1: carbamoyl-phosphate synthase (glutamine-hydrolyzing) (EC 6.3.5.5). Genes: carA (HQ394_03785, A0A7H1MYW1)
  hydrogencarbonate + L-glutamine + 2 ATP + H2O = carbamoyl phosphate + L-glutamate + 2 ADP + phosphate + 2 H(+) [RHEA:18633]
  L-glutamine + H2O = L-glutamate + NH4(+) [RHEA:15889]
Step 1 of 1: carbamoyl-phosphate synthase (glutamine-hydrolyzing) (EC 6.3.5.5); carbamoyl-phosphate synthase (ammonia) (EC 6.3.4.16). Genes: carB (HQ394_03790, A0A7H1MYW2)
  hydrogencarbonate + L-glutamine + 2 ATP + H2O = carbamoyl phosphate + L-glutamate + 2 ADP + phosphate + 2 H(+) [RHEA:18633]
  hydrogencarbonate + NH4(+) + 2 ATP = carbamoyl phosphate + 2 ADP + phosphate + 2 H(+) [RHEA:18029]

Sub-pathway: L-arginine from L-ornithine and carbamoyl phosphate
Step 2 of 3: argininosuccinate synthase (EC 6.3.4.5). Genes: argG (HQ394_17050, A0A7H1N4T1)
  L-citrulline + L-aspartate + ATP = 2-(N(omega)-L-arginino)succinate + AMP + diphosphate + H(+) [RHEA:10932]
Step 3 of 3: argininosuccinate lyase (EC 4.3.2.1). Genes: argH (HQ394_02805, A0A7H1MYF1)
  2-(N(omega)-L-arginino)succinate = fumarate + L-arginine [RHEA:24020]
